Cell Envelope Biosynthesis in Pseudoalteromonas atlantica T6c
Subsystem of EMBL GEMs Pseudoalteromonas atlantica T6c, a genome-scale metabolic model of Pseudoalteromonas atlantica T6c. It holds 113 reactions and 51 genes.
The model file names no subsystems; reactions are grouped by the subsystem or pathway that their identifiers have in BiGG, VMH, KEGG or MetaCyc, so a group may be only a fragment of its pathway.

1. 3-oxoacyl-[acyl-carrier-protein] reductase (n-C4:0) (3OAR40), EC 1.1.1.100
   Acetoacetyl-ACP + H+ + Nicotinamide adenine dinucleotide phosphate - reduced ⇌ (3R)-3-Hydroxyacyl-[acyl-carrier protein] + Nicotinamide adenine dinucleotide phosphate  (cytosol)
   Genes: WP_011573658.1 or WP_011573838.1 or WP_011574927.1 or WP_011575817.1 or WP_011576551.1

2. 3-hydroxyacyl-[acyl-carrier-protein] dehydratase (n-C4:0) (3HAD40), EC 4.2.1.58
   (3R)-3-Hydroxyacyl-[acyl-carrier protein] → But-2-enoyl-[acyl-carrier protein] + H2O  (cytosol)
   Genes: WP_006992116.1 or WP_006993975.1

3. Enoyl-[acyl-carrier-protein] reductase (NADH) (n-C4:0) (EAR40x), EC 2.3.1.-
   But-2-enoyl-[acyl-carrier protein] + H+ + Nicotinamide adenine dinucleotide - reduced → Butyryl-ACP (n-C4:0ACP) + Nicotinamide adenine dinucleotide  (cytosol)
   Genes: WP_011573808.1

4. 3-oxoacyl-[acyl-carrier-protein] synthase (n-C6:0) (3OAS60), EC 2.3.1.86
   Butyryl-ACP (n-C4:0ACP) + H+ + Malonyl-[acyl-carrier protein] → 3-Oxohexanoyl-[acyl-carrier protein] + Acyl carrier protein + CO2  (cytosol)
   Genes: WP_011574926.1 or WP_011576033.1 or WP_011576118.1 or WP_011576490.1

5. 3-oxoacyl-[acyl-carrier-protein] reductase (n-C6:0) (3OAR60), EC 2.3.1.86
   3-Oxohexanoyl-[acyl-carrier protein] + H+ + Nicotinamide adenine dinucleotide phosphate - reduced ⇌ (R)-3-Hydroxyhexanoyl-[acyl-carrier protein] + Nicotinamide adenine dinucleotide phosphate  (cytosol)
   Genes: WP_011573658.1 or WP_011573838.1 or WP_011574927.1 or WP_011575817.1 or WP_011576551.1

6. 3-hydroxyacyl-[acyl-carrier-protein] dehydratase (n-C6:0) (3HAD60), EC 4.2.1.59
   (R)-3-Hydroxyhexanoyl-[acyl-carrier protein] → H2O + Trans-Hex-2-enoyl-[acyl-carrier protein]  (cytosol)
   Genes: WP_006992116.1 or WP_006993975.1

7. Enoyl-[acyl-carrier-protein] reductase (NADH) (n-C6:0) (EAR60x), EC 2.3.1.-
   H+ + Nicotinamide adenine dinucleotide - reduced + Trans-Hex-2-enoyl-[acyl-carrier protein] → Hexanoyl-ACP (n-C6:0ACP) + Nicotinamide adenine dinucleotide  (cytosol)
   Genes: WP_011573808.1

8. 3-oxoacyl-[acyl-carrier-protein] synthase (n-C8:0) (3OAS80), EC 2.3.1.86
   H+ + Hexanoyl-ACP (n-C6:0ACP) + Malonyl-[acyl-carrier protein] → 3-Oxooctanoyl-[acyl-carrier protein] + Acyl carrier protein + CO2  (cytosol)
   Genes: WP_011574926.1 or WP_011576033.1 or WP_011576118.1 or WP_011576490.1

9. 3-oxoacyl-[acyl-carrier-protein] reductase (n-C8:0) (3OAR80), EC 2.3.1.86
   3-Oxooctanoyl-[acyl-carrier protein] + H+ + Nicotinamide adenine dinucleotide phosphate - reduced ⇌ (R)-3-Hydroxyoctanoyl-[acyl-carrier protein] + Nicotinamide adenine dinucleotide phosphate  (cytosol)
   Genes: WP_011573658.1 or WP_011573838.1 or WP_011574927.1 or WP_011575817.1 or WP_011576551.1

10. 3-hydroxyacyl-[acyl-carrier-protein] dehydratase (n-C8:0) (3HAD80), EC 4.2.1.59
   (R)-3-Hydroxyoctanoyl-[acyl-carrier protein] → H2O + Trans-Oct-2-enoyl-[acyl-carrier protein]  (cytosol)
   Genes: WP_006992116.1 or WP_006993975.1

11. Enoyl-[acyl-carrier-protein] reductase (NADH) (n-C8:0) (EAR80x), EC 2.3.1.-
   H+ + Nicotinamide adenine dinucleotide - reduced + Trans-Oct-2-enoyl-[acyl-carrier protein] → Nicotinamide adenine dinucleotide + Octanoyl-ACP (n-C8:0ACP)  (cytosol)
   Genes: WP_011573808.1

12. 3-oxoacyl-[acyl-carrier-protein] synthase (n-C10:0) (3OAS100), EC 2.3.1.86
   H+ + Malonyl-[acyl-carrier protein] + Octanoyl-ACP (n-C8:0ACP) → 3-Oxodecanoyl-[acyl-carrier protein] + Acyl carrier protein + CO2  (cytosol)
   Genes: WP_011574926.1 or WP_011576033.1 or WP_011576118.1 or WP_011576490.1

13. 3-oxoacyl-[acyl-carrier-protein] reductase (n-C10:0) (3OAR100), EC 2.3.1.86
   3-Oxodecanoyl-[acyl-carrier protein] + H+ + Nicotinamide adenine dinucleotide phosphate - reduced ⇌ (R)-3-Hydroxydecanoyl-[acyl-carrier protein] + Nicotinamide adenine dinucleotide phosphate  (cytosol)
   Genes: WP_011573658.1 or WP_011573838.1 or WP_011574927.1 or WP_011575817.1 or WP_011576551.1

14. 3-hydroxyacyl-[acyl-carrier-protein] dehydratase (n-C10:0) (3HAD100), EC 4.2.1.59
   (R)-3-Hydroxydecanoyl-[acyl-carrier protein] → H2O + Trans-Dec-2-enoyl-[acyl-carrier protein]  (cytosol)
   Genes: WP_006992116.1 or WP_006993975.1

15. Enoyl-[acyl-carrier-protein] reductase (NADH) (n-C10:0) (EAR100x), EC 2.3.1.-
   H+ + Nicotinamide adenine dinucleotide - reduced + Trans-Dec-2-enoyl-[acyl-carrier protein] → Decanoyl-ACP (n-C10:0ACP) + Nicotinamide adenine dinucleotide  (cytosol)
   Genes: WP_011573808.1

16. 3-oxoacyl-[acyl-carrier-protein] synthase (n-C12:0) (3OAS120), EC 2.3.1.86
   Decanoyl-ACP (n-C10:0ACP) + H+ + Malonyl-[acyl-carrier protein] → 3-Oxododecanoyl-[acyl-carrier protein] + Acyl carrier protein + CO2  (cytosol)
   Genes: WP_011574926.1 or WP_011576033.1 or WP_011576118.1 or WP_011576490.1

17. 3-oxoacyl-[acyl-carrier-protein] reductase (n-C12:0) (3OAR120), EC 2.3.1.86
   3-Oxododecanoyl-[acyl-carrier protein] + H+ + Nicotinamide adenine dinucleotide phosphate - reduced ⇌ (R)-3-Hydroxydodecanoyl-[acyl-carrier protein] + Nicotinamide adenine dinucleotide phosphate  (cytosol)
   Genes: WP_011573658.1 or WP_011573838.1 or WP_011574927.1 or WP_011575817.1 or WP_011576551.1

18. 3-hydroxyacyl-[acyl-carrier-protein] dehydratase (n-C12:0) (3HAD120), EC 4.2.1.59
   (R)-3-Hydroxydodecanoyl-[acyl-carrier protein] → H2O + Trans-Dodec-2-enoyl-[acyl-carrier protein]  (cytosol)
   Genes: WP_006992116.1 or WP_006993975.1

19. Enoyl-[acyl-carrier-protein] reductase (NADH) (n-C12:0) (EAR120x), EC 2.3.1.-
   H+ + Nicotinamide adenine dinucleotide - reduced + Trans-Dodec-2-enoyl-[acyl-carrier protein] → Dodecanoyl-ACP (n-C12:0ACP) + Nicotinamide adenine dinucleotide  (cytosol)
   Genes: WP_011573808.1

20. 3-oxoacyl-[acyl-carrier-protein] synthase (n-C14:0) (3OAS140), EC 2.3.1.86
   Dodecanoyl-ACP (n-C12:0ACP) + H+ + Malonyl-[acyl-carrier protein] → 3-Oxotetradecanoyl-[acyl-carrier protein] + Acyl carrier protein + CO2  (cytosol)
   Genes: WP_011574926.1 or WP_011576033.1 or WP_011576118.1 or WP_011576490.1

21. 3-oxoacyl-[acyl-carrier-protein] reductase (n-C14:0) (3OAR140), EC 2.3.1.86
   3-Oxotetradecanoyl-[acyl-carrier protein] + H+ + Nicotinamide adenine dinucleotide phosphate - reduced ⇌ (R)-3-Hydroxytetradecanoyl-[acyl-carrier protein] + Nicotinamide adenine dinucleotide phosphate  (cytosol)
   Genes: WP_011573658.1 or WP_011573838.1 or WP_011574927.1 or WP_011575817.1 or WP_011576551.1

22. 3-hydroxyacyl-[acyl-carrier-protein] dehydratase (n-C14:0) (3HAD140), EC 4.2.1.59
   (R)-3-Hydroxytetradecanoyl-[acyl-carrier protein] → H2O + Trans-Tetradec-2-enoyl-[acyl-carrier protein]  (cytosol)
   Genes: WP_006992116.1 or WP_006993975.1

23. Enoyl-[acyl-carrier-protein] reductase (NADH) (n-C14:0) (EAR140x), EC 2.3.1.-
   H+ + Nicotinamide adenine dinucleotide - reduced + Trans-Tetradec-2-enoyl-[acyl-carrier protein] → Myristoyl-ACP (n-C14:0ACP) + Nicotinamide adenine dinucleotide  (cytosol)
   Genes: WP_011573808.1

24. 3-oxoacyl-[acyl-carrier-protein] synthase (n-C16:0) (3OAS160), EC 2.3.1.86
   H+ + Malonyl-[acyl-carrier protein] + Myristoyl-ACP (n-C14:0ACP) → 3-Oxohexadecanoyl-[acyl-carrier protein] + Acyl carrier protein + CO2  (cytosol)
   Genes: WP_011574926.1 or WP_011576033.1 or WP_011576118.1 or WP_011576490.1

25. 3-oxoacyl-[acyl-carrier-protein] reductase (n-C16:0) (3OAR160), EC 2.3.1.86
   3-Oxohexadecanoyl-[acyl-carrier protein] + H+ + Nicotinamide adenine dinucleotide phosphate - reduced ⇌ R-3-hydroxypalmitoyl-[acyl-carrier protein] + Nicotinamide adenine dinucleotide phosphate  (cytosol)
   Genes: WP_011573658.1 or WP_011573838.1 or WP_011574927.1 or WP_011575817.1 or WP_011576551.1

26. 3-hydroxyacyl-[acyl-carrier-protein] dehydratase (n-C16:0) (3HAD160), EC 4.2.1.59
   R-3-hydroxypalmitoyl-[acyl-carrier protein] → H2O + Trans-Hexadec-2-enoyl-[acyl-carrier protein]  (cytosol)
   Genes: WP_006992116.1 or WP_006993975.1

27. Enoyl-[acyl-carrier-protein] reductase (NADH) (n-C16:0) (EAR160x), EC 1.3.1.9
   H+ + Nicotinamide adenine dinucleotide - reduced + Trans-Hexadec-2-enoyl-[acyl-carrier protein] → Nicotinamide adenine dinucleotide + Palmitoyl-ACP (n-C16:0ACP)  (cytosol)
   Genes: WP_011573808.1

28. 3-oxoacyl-[acyl-carrier-protein] synthase (n-C18:0) (3OAS180), EC 2.3.1.41
   H+ + Malonyl-[acyl-carrier protein] + Palmitoyl-ACP (n-C16:0ACP) → 3-Oxooctadecanoyl-[acyl-carrier protein] + Acyl carrier protein + CO2  (cytosol)
   Genes: WP_011574926.1 or WP_011576033.1 or WP_011576118.1 or WP_011576490.1

29. 3-oxoacyl-[acyl-carrier-protein] reductase (n-C18:0) (3OAR180), EC 1.1.1.100
   3-Oxooctadecanoyl-[acyl-carrier protein] + H+ + Nicotinamide adenine dinucleotide phosphate - reduced ⇌ (R)-3-Hydroxyoctadecanoyl-[acyl-carrier protein] + Nicotinamide adenine dinucleotide phosphate  (cytosol)
   Genes: WP_011573658.1 or WP_011573838.1 or WP_011574927.1 or WP_011575817.1 or WP_011576551.1

30. 3-hydroxyacyl-[acyl-carrier-protein] dehydratase (n-C18:0) (3HAD180), EC 4.2.1.61
   (R)-3-Hydroxyoctadecanoyl-[acyl-carrier protein] → H2O + Trans-octadec-2-enoyl-[acyl-carrier protein]  (cytosol)
   Genes: WP_006992116.1 or WP_006993975.1

31. Enoyl-[acyl-carrier-protein] reductase (NADH) (n-C18:0) (EAR180x), EC 1.3.1.9
   H+ + Nicotinamide adenine dinucleotide - reduced + Trans-octadec-2-enoyl-[acyl-carrier protein] → Nicotinamide adenine dinucleotide + Octadecanoyl-ACP (n-C18:0ACP)  (cytosol)
   Genes: WP_011573808.1

32. Acyl-[acyl-carrier-protein] synthetase  (n-C14:1) (AACPS2), EC 6.2.1.20
   Acyl carrier protein + ATP + Tetradecenoate (n-C14:1) → AMP + Diphosphate + Cis-tetradec-7-enoyl-[acyl-carrier protein] (n-C14:1)  (cytosol)

33. 3-oxoacyl-[acyl-carrier-protein] synthase (n-C16:1) (3OAS161), EC 2.3.1.41
   H+ + Malonyl-[acyl-carrier protein] + Cis-tetradec-7-enoyl-[acyl-carrier protein] (n-C14:1) → 3-oxo-cis-palm-9-eoyl-[acyl-carrier protein] + Acyl carrier protein + CO2  (cytosol)
   Genes: WP_011576033.1 or WP_011576118.1 or WP_011576490.1

34. 3-oxoacyl-[acyl-carrier-protein] reductase (n-C16:1) (3OAR161), EC 1.1.1.100
   3-oxo-cis-palm-9-eoyl-[acyl-carrier protein] + H+ + Nicotinamide adenine dinucleotide phosphate - reduced → (R)-3-hydroxy-cis-palm-9-eoyl-[acyl-carrier protein] + Nicotinamide adenine dinucleotide phosphate  (cytosol)
   Genes: WP_011573658.1 or WP_011573838.1 or WP_011574927.1 or WP_011575817.1 or WP_011576551.1

35. 3-hydroxyacyl-[acyl-carrier-protein] dehydratase (n-C16:1) (3HAD161), EC 4.2.1.61
   (R)-3-hydroxy-cis-palm-9-eoyl-[acyl-carrier protein] → H2O + Trans-3-cis-9-palmitoleoyl-[acyl-carrier protein]  (cytosol)
   Genes: WP_006992116.1 or WP_006993975.1

36. Enoyl-[acyl-carrier-protein] reductase (NADH) (n-C16:1) (EAR161x), EC 1.3.1.9
   H+ + Nicotinamide adenine dinucleotide - reduced + Trans-3-cis-9-palmitoleoyl-[acyl-carrier protein] → Cis-hexadec-9-enoyl-[acyl-carrier protein] (n-C16:1) + Nicotinamide adenine dinucleotide  (cytosol)
   Genes: WP_011573808.1

37. 3-oxoacyl-[acyl-carrier-protein] synthase (n-C18:1) (3OAS181), EC 2.3.1.179
   H+ + Cis-hexadec-9-enoyl-[acyl-carrier protein] (n-C16:1) + Malonyl-[acyl-carrier protein] → 3-oxo-cis-vacc-11-enoyl-[acyl-carrier protein] + Acyl carrier protein + CO2  (cytosol)
   Genes: WP_011574926.1 or WP_011576033.1 or WP_011576118.1 or WP_011576490.1

38. 3-oxoacyl-[acyl-carrier-protein] reductase (n-C18:1) (3OAR181), EC 1.1.1.100
   3-oxo-cis-vacc-11-enoyl-[acyl-carrier protein] + H+ + Nicotinamide adenine dinucleotide phosphate - reduced → (R)-3-hydroxy-cis-vacc-11-enoyl-[acyl-carrier protein] + Nicotinamide adenine dinucleotide phosphate  (cytosol)
   Genes: WP_011573658.1 or WP_011573838.1 or WP_011574927.1 or WP_011575817.1 or WP_011576551.1

39. 3-hydroxyacyl-[acyl-carrier-protein] dehydratase (n-C18:1) (3HAD181), EC 4.2.1.61
   (R)-3-hydroxy-cis-vacc-11-enoyl-[acyl-carrier protein] → H2O + Trans-3-cis-11-vacceoyl-[acyl-carrier protein]  (cytosol)
   Genes: WP_006992116.1 or WP_006993975.1

40. Enoyl-[acyl-carrier-protein] reductase (NADH) (n-C18:1) (EAR181x), EC 1.3.1.9
   H+ + Nicotinamide adenine dinucleotide - reduced + Trans-3-cis-11-vacceoyl-[acyl-carrier protein] → Nicotinamide adenine dinucleotide + Cis-octadec-11-enoyl-[acyl-carrier protein] (n-C18:1)  (cytosol)
   Genes: WP_011573808.1

41. Acyl-[acyl-carrier-protein] synthetase  (n-C10:0) (AACPS8), EC 6.2.1.20
   Acyl carrier protein + ATP + Decanoate (n-C10:0) → AMP + Decanoyl-ACP (n-C10:0ACP) + Diphosphate  (cytosol)

42. Fatty-acyl-ACP hydrolase (FA100ACPHi), EC 3.1.2.21
   Decanoyl-ACP (n-C10:0ACP) + H2O → Acyl carrier protein + Decanoate (n-C10:0) + H+  (cytosol)
   Genes: WP_011573028.1

43. Acyl-[acyl-carrier-protein] synthetase  (n-C8:0) (AACPS9), EC 6.2.1.
   Acyl carrier protein + ATP + Octanoate (n-C8:0) → AMP + Octanoyl-ACP (n-C8:0ACP) + Diphosphate  (cytosol)

44. Fatty-acyl-ACP hydrolase (FA80ACPHi), EC 3.1.2.21
   H2O + Octanoyl-ACP (n-C8:0ACP) → Acyl carrier protein + H+ + Octanoate (n-C8:0)  (cytosol)
   Genes: WP_011573028.1

45. Fatty-acyl-ACP hydrolase (FA161ACPHi), EC 3.1.2.14
   H2O + Cis-hexadec-9-enoyl-[acyl-carrier protein] (n-C16:1) → Acyl carrier protein + H+ + Hexadecenoate (n-C16:1)  (cytosol)
   Genes: WP_011573028.1

46. Fatty-acyl-ACP hydrolase (FA141ACPHi), EC 3.1.2.14
   H2O + Cis-tetradec-7-enoyl-[acyl-carrier protein] (n-C14:1) → Acyl carrier protein + H+ + Tetradecenoate (n-C14:1)  (cytosol)
   Genes: WP_011573028.1

47. Fatty-acyl-ACP hydrolase (FA160ACPHi), EC 3.1.2.14
   H2O + Palmitoyl-ACP (n-C16:0ACP) → Acyl carrier protein + H+ + Hexadecanoate (n-C16:0)  (cytosol)
   Genes: WP_011573028.1

48. Fatty-acyl-ACP hydrolase (FA140ACPHi), EC 3.1.2.14
   H2O + Myristoyl-ACP (n-C14:0ACP) → Acyl carrier protein + H+ + Tetradecanoate (n-C14:0)  (cytosol)
   Genes: WP_011573028.1

49. Fatty-acyl-ACP hydrolase (FA120ACPHi), EC 3.1.2.21
   Dodecanoyl-ACP (n-C12:0ACP) + H2O → Acyl carrier protein + Dodecanoate (n-C12:0) + H+  (cytosol)
   Genes: WP_011573028.1

50. Trans-2-decenoyl-ACP isomerase (T2DECAI)
   Trans-Dec-2-enoyl-[acyl-carrier protein] ⇌ Cis-dec-3-enoyl-[acyl-carrier protein] (n-C10:1)  (cytosol)
   Genes: WP_006993975.1

51. 3-oxoacyl-[acyl-carrier-protein] synthase (n-C12:1) (3OAS121), EC 2.3.1.41
   Cis-dec-3-enoyl-[acyl-carrier protein] (n-C10:1) + H+ + Malonyl-[acyl-carrier protein] → 3-oxo-cis-dodec-5-enoyl-[acyl-carrier protein] + Acyl carrier protein + CO2  (cytosol)
   Genes: WP_011576033.1 or WP_011576118.1 or WP_011576490.1

52. 3-oxoacyl-[acyl-carrier-protein] reductase (n-C12:1) (3OAR121), EC 1.1.1.100
   3-oxo-cis-dodec-5-enoyl-[acyl-carrier protein] + H+ + Nicotinamide adenine dinucleotide phosphate - reduced → (R)-3-hydroxy-cis-dodec-5-enoyl-[acyl-carrier protein] + Nicotinamide adenine dinucleotide phosphate  (cytosol)
   Genes: WP_011573658.1 or WP_011573838.1 or WP_011574927.1 or WP_011575817.1 or WP_011576551.1

53. 3-hydroxyacyl-[acyl-carrier-protein] dehydratase (n-C12:1) (3HAD121), EC 4.2.1.61
   (R)-3-hydroxy-cis-dodec-5-enoyl-[acyl-carrier protein] → H2O + Trans-3-cis-5-dodecenoyl-[acyl-carrier protein]  (cytosol)
   Genes: WP_006992116.1 or WP_006993975.1

54. Enoyl-[acyl-carrier-protein] reductase (NADH) (n-C12:1) (EAR121x), EC 1.3.1.9
   H+ + Nicotinamide adenine dinucleotide - reduced + Trans-3-cis-5-dodecenoyl-[acyl-carrier protein] → Cis-dodec-5-enoyl-[acyl-carrier protein] (n-C12:1) + Nicotinamide adenine dinucleotide  (cytosol)
   Genes: WP_011573808.1

55. 3-oxoacyl-[acyl-carrier-protein] synthase (n-C14:1) (3OAS141), EC 2.3.1.41
   Cis-dodec-5-enoyl-[acyl-carrier protein] (n-C12:1) + H+ + Malonyl-[acyl-carrier protein] → 3-oxo-cis-myristol-7-eoyl-[acyl-carrier protein] + Acyl carrier protein + CO2  (cytosol)
   Genes: WP_011576033.1 or WP_011576118.1 or WP_011576490.1

56. 3-oxoacyl-[acyl-carrier-protein] reductase (n-C14:1) (3OAR141), EC 1.1.1.100
   3-oxo-cis-myristol-7-eoyl-[acyl-carrier protein] + H+ + Nicotinamide adenine dinucleotide phosphate - reduced → (R)-3-hydroxy-cis-myristol-7-eoyl-[acyl-carrier protein] + Nicotinamide adenine dinucleotide phosphate  (cytosol)
   Genes: WP_011573658.1 or WP_011573838.1 or WP_011574927.1 or WP_011575817.1 or WP_011576551.1

57. 3-hydroxyacyl-[acyl-carrier-protein] dehydratase (n-C14:1) (3HAD141), EC 4.2.1.61
   (R)-3-hydroxy-cis-myristol-7-eoyl-[acyl-carrier protein] → H2O + Trans-3-cis-7-myristoleoyl-[acyl-carrier protein]  (cytosol)
   Genes: WP_006992116.1 or WP_006993975.1

58. Enoyl-[acyl-carrier-protein] reductase (NADH) (n-C14:1) (EAR141x), EC 1.3.1.9
   H+ + Nicotinamide adenine dinucleotide - reduced + Trans-3-cis-7-myristoleoyl-[acyl-carrier protein] → Nicotinamide adenine dinucleotide + Cis-tetradec-7-enoyl-[acyl-carrier protein] (n-C14:1)  (cytosol)
   Genes: WP_011573808.1

59. D-alanine-D-alanine ligase (reversible) (ALAALAr), EC 6.3.2.4
   2 D-Alanine + ATP ⇌ ADP + D-Alanyl-D-alanine + H+ + Phosphate  (cytosol)
   Genes: WP_011576247.1

60. UDP-N-acetylmuramoyl-L-alanyl-D-glutamyl-meso-2,6-diaminopimeloyl-D-alanyl-D-alanine synthetase (UGMDDS), EC 6.3.2.10
   D-Alanyl-D-alanine + ATP + UDP-N-acetylmuramoyl-L-alanyl-D-gamma-glutamyl-meso-2,6-diaminopimelate → ADP + H+ + Phosphate + UDP-N-acetylmuramoyl-L-alanyl-D-glutamyl-meso-2,6-diaminopimeloyl-D-alanyl-D-alanine  (cytosol)
   Genes: WP_011576253.1

61. Phospho-N-acetylmuramoyl-pentapeptide-transferase (meso-2,6-diaminopimelate) (PAPPT3), EC 2.7.8.13
   Undecaprenyl phosphate + UDP-N-acetylmuramoyl-L-alanyl-D-glutamyl-meso-2,6-diaminopimeloyl-D-alanyl-D-alanine → Undecaprenyl-diphospho-N-acetylmuramoyl-L-alanyl-D-glutamyl-meso-2,6-diaminopimeloyl-D-alanyl-D-alanine + UMP  (cytosol)
   Genes: WP_041714050.1

62. UDP-N-acetylglucosamine-N-acetylmuramyl-(pentapeptide)pyrophosphoryl-undecaprenol N-acetylglucosamine transferase (UAGPT3), EC 2.4.1.227
   UDP-N-acetyl-D-glucosamine + Undecaprenyl-diphospho-N-acetylmuramoyl-L-alanyl-D-glutamyl-meso-2,6-diaminopimeloyl-D-alanyl-D-alanine → H+ + Undecaprenyl-diphospho-N-acetylmuramoyl-(N-acetylglucosamine)-L-ala-D-glu-meso-2,6-diaminopimeloyl-D-ala-D-ala + UDP  (cytosol)
   Genes: WP_011576249.1

63. Ethanolamine ammonia-lyase (ETHAAL), EC 4.3.1.7
   Ethanolamine → Acetaldehyde + Ammonium  (cytosol)
   Genes: WP_011574266.1 and WP_011574267.1

64. Fatty-acid-CoA ligase (decanoate transport via vectoral Co-A coupling) (FACOAL100t2pp)
   ATP [cytosol] + Coenzyme A [cytosol] + Decanoate (n-C10:0) [periplasm] + H+ [periplasm] → AMP [cytosol] + Decanoyl-CoA (n-C10:0CoA) [cytosol] + H+ [cytosol] + Diphosphate [cytosol]
   Genes: WP_011573092.1 or WP_011574213.1 or WP_011574727.1 or WP_011575573.1

65. Fatty-acid-CoA thioesterase (decanoate) (FACOAE100), EC 3.1.2.2
   Decanoyl-CoA (n-C10:0CoA) + H2O → Coenzyme A + Decanoate (n-C10:0) + H+  (cytosol)
   Genes: WP_011574850.1

66. Fatty-acid-CoA ligase (dodecanoate transport via vectoral Co-A coupling) (FACOAL120t2pp)
   ATP [cytosol] + Coenzyme A [cytosol] + Dodecanoate (n-C12:0) [periplasm] + H+ [periplasm] → AMP [cytosol] + Dodecanoyl-CoA (n-C12:0CoA) [cytosol] + H+ [cytosol] + Diphosphate [cytosol]
   Genes: WP_011573092.1 or WP_011574213.1 or WP_011574727.1 or WP_011575573.1

67. Fatty-acid-CoA thioesterase (dodecanoate) (FACOAE120), EC 3.1.2.2
   Dodecanoyl-CoA (n-C12:0CoA) + H2O → Coenzyme A + Dodecanoate (n-C12:0) + H+  (cytosol)
   Genes: WP_011574850.1

68. Fatty-acid-CoA ligase (tetradecanoate transport via vectoral Co-A coupling) (FACOAL140t2pp)
   ATP [cytosol] + Coenzyme A [cytosol] + H+ [periplasm] + Tetradecanoate (n-C14:0) [periplasm] → AMP [cytosol] + H+ [cytosol] + Diphosphate [cytosol] + Tetradecanoyl-CoA (n-C14:0CoA) [cytosol]
   Genes: WP_011573092.1 or WP_011574213.1 or WP_011574727.1 or WP_011575573.1

69. Fatty-acid-CoA thioesterase (tetradecanoate) (FACOAE140), EC 3.1.2.2
   H2O + Tetradecanoyl-CoA (n-C14:0CoA) → Coenzyme A + H+ + Tetradecanoate (n-C14:0)  (cytosol)
   Genes: WP_011573312.1 or WP_011574850.1

70. Fatty-acid-CoA ligase (tetradecenoate transport via vectoral Co-A coupling) (FACOAL141t2pp)
   ATP [cytosol] + Coenzyme A [cytosol] + H+ [periplasm] + Tetradecenoate (n-C14:1) [periplasm] → AMP [cytosol] + H+ [cytosol] + Diphosphate [cytosol] + Tetradecenoyl-CoA (n-C14:1CoA) [cytosol]
   Genes: WP_011573092.1 or WP_011574213.1 or WP_011574727.1 or WP_011575573.1

71. Fatty-acid-CoA thioesterase (tetradecenoate) (FACOAE141)
   H2O + Tetradecenoyl-CoA (n-C14:1CoA) → Coenzyme A + H+ + Tetradecenoate (n-C14:1)  (cytosol)
   Genes: WP_011574850.1

72. Fatty-acid-CoA ligase (hexadecanoate transport via vectoral Co-A coupling) (FACOAL160t2pp)
   ATP [cytosol] + Coenzyme A [cytosol] + H+ [periplasm] + Hexadecanoate (n-C16:0) [periplasm] → AMP [cytosol] + H+ [cytosol] + Palmitoyl-CoA (n-C16:0CoA) [cytosol] + Diphosphate [cytosol]
   Genes: WP_011573092.1 or WP_011574213.1 or WP_011574727.1 or WP_011575573.1

73. Fatty-acid-CoA thioesterase (hexadecanoate) (FACOAE160), EC 3.1.2.22
   H2O + Palmitoyl-CoA (n-C16:0CoA) → Coenzyme A + H+ + Hexadecanoate (n-C16:0)  (cytosol)
   Genes: WP_011573312.1 or WP_011574850.1

74. Fatty-acid-CoA ligase (hexadecenoate transport via vectoral Co-A coupling) (FACOAL161t2pp)
   ATP [cytosol] + Coenzyme A [cytosol] + H+ [periplasm] + Hexadecenoate (n-C16:1) [periplasm] → AMP [cytosol] + H+ [cytosol] + Hexadecenoyl-CoA (n-C16:1CoA) [cytosol] + Diphosphate [cytosol]
   Genes: WP_011573092.1 or WP_011574213.1 or WP_011574727.1 or WP_011575573.1

75. Fatty-acid-CoA thioesterase (hexadecenoate) (FACOAE161)
   H2O + Hexadecenoyl-CoA (n-C16:1CoA) → Coenzyme A + H+ + Hexadecenoate (n-C16:1)  (cytosol)
   Genes: WP_011573312.1 or WP_011574850.1

76. Fatty-acid-CoA ligase (octadecanoate transport via vectoral Co-A coupling) (FACOAL180t2pp)
   ATP [cytosol] + Coenzyme A [cytosol] + H+ [periplasm] + Octadecanoate (n-C18:0) [periplasm] → AMP [cytosol] + H+ [cytosol] + Diphosphate [cytosol] + Stearoyl-CoA (n-C18:0CoA) [cytosol]
   Genes: WP_011573092.1 or WP_011574213.1 or WP_011574727.1 or WP_011575573.1

77. Fatty-acid-CoA thioesterase (octadecanoate) (FACOAE180), EC 3.1.2.2
   H2O + Stearoyl-CoA (n-C18:0CoA) → Coenzyme A + H+ + Octadecanoate (n-C18:0)  (cytosol)
   Genes: WP_011574850.1

78. Fatty-acid-CoA ligase (octadecenoate transport via vectoral Co-A coupling) (FACOAL181t2pp)
   ATP [cytosol] + Coenzyme A [cytosol] + H+ [periplasm] + Octadecenoate (n-C18:1) [periplasm] → AMP [cytosol] + H+ [cytosol] + Octadecenoyl-CoA (n-C18:1CoA) [cytosol] + Diphosphate [cytosol]
   Genes: WP_011573092.1 or WP_011574213.1 or WP_011574727.1 or WP_011575573.1

79. Fatty-acid-CoA thioesterase (octadecenoate) (FACOAE181)
   H2O + Octadecenoyl-CoA (n-C18:1CoA) → Coenzyme A + H+ + Octadecenoate (n-C18:1)  (cytosol)
   Genes: WP_011574850.1

80. Fatty-acid-CoA ligase (hexanoate transport via vectoral Co-A coupling) (FACOAL60t2pp)
   ATP [cytosol] + Coenzyme A [cytosol] + H+ [periplasm] + Hexanoate (n-C6:0) [periplasm] → AMP [cytosol] + H+ [cytosol] + Hexanoyl-CoA (n-C6:0CoA) [cytosol] + Diphosphate [cytosol]
   Genes: WP_011573092.1 or WP_011574213.1 or WP_011574727.1 or WP_011575573.1

81. Fatty-acid-CoA thioesterase (hexanoate) (FACOAE60)
   H2O + Hexanoyl-CoA (n-C6:0CoA) → Coenzyme A + H+ + Hexanoate (n-C6:0)  (cytosol)
   Genes: WP_011574850.1

82. Fatty-acid-CoA ligase (octanoate transport via vectoral Co-A coupling) (FACOAL80t2pp)
   ATP [cytosol] + Coenzyme A [cytosol] + H+ [periplasm] + Octanoate (n-C8:0) [periplasm] → AMP [cytosol] + H+ [cytosol] + Octanoyl-CoA (n-C8:0CoA) [cytosol] + Diphosphate [cytosol]
   Genes: WP_011573092.1 or WP_011574213.1 or WP_011574727.1 or WP_011575573.1

83. Fatty-acid-CoA thioesterase (octanoate) (FACOAE80)
   H2O + Octanoyl-CoA (n-C8:0CoA) → Coenzyme A + H+ + Octanoate (n-C8:0)  (cytosol)
   Genes: WP_011574850.1

84. Glucosamine-1-phosphate N-acetyltransferase (G1PACT), EC 2.3.1.157
   Acetyl-CoA + D-Glucosamine 1-phosphate → N-Acetyl-D-glucosamine 1-phosphate + Coenzyme A + H+  (cytosol)
   Genes: WP_011576586.1 or WP_041714023.1

85. UDP-N-acetylglucosamine diphosphorylase (UAGDP), EC 2.7.7.23
   N-Acetyl-D-glucosamine 1-phosphate + H+ + UTP → Diphosphate + UDP-N-acetyl-D-glucosamine  (cytosol)
   Genes: WP_011576586.1 or WP_041714023.1

86. UDP-N-acetylglucosamine 1-carboxyvinyltransferase (UAGCVT), EC 2.5.1.7
   Phosphoenolpyruvate + UDP-N-acetyl-D-glucosamine → Phosphate + UDP-N-acetyl-3-O-(1-carboxyvinyl)-D-glucosamine  (cytosol)
   Genes: WP_011573464.1

87. UDP-N-acetylenolpyruvoylglucosamine reductase (UAPGR), EC 1.3.1.98
   H+ + Nicotinamide adenine dinucleotide phosphate - reduced + UDP-N-acetyl-3-O-(1-carboxyvinyl)-D-glucosamine → Nicotinamide adenine dinucleotide phosphate + UDP-N-acetylmuramate  (cytosol)
   Genes: WP_041714638.1

88. UDP-N-acetylmuramoyl-L-alanine synthetase (UAMAS), EC 6.3.2.8
   L-Alanine + ATP + UDP-N-acetylmuramate → ADP + H+ + Phosphate + UDP-N-acetylmuramoyl-L-alanine  (cytosol)
   Genes: WP_011576248.1

89. UDP-N-acetylmuramoyl-L-alanyl-D-glutamate synthetase (UAMAGS), EC 6.3.2.9
   ATP + D-Glutamate + UDP-N-acetylmuramoyl-L-alanine → ADP + H+ + Phosphate + UDP-N-acetylmuramoyl-L-alanyl-D-glutamate  (cytosol)
   Genes: WP_011576251.1

90. UDP-N-acetylmuramoyl-L-alanyl-D-glutamyl-meso-2,6-diaminopimelate synthetase (UAAGDS), EC 6.3.2.13
   Meso-2,6-Diaminoheptanedioate + ATP + UDP-N-acetylmuramoyl-L-alanyl-D-glutamate → ADP + H+ + Phosphate + UDP-N-acetylmuramoyl-L-alanyl-D-gamma-glutamyl-meso-2,6-diaminopimelate  (cytosol)
   Genes: WP_086003966.1

91. Alpha-D-glucose cytidylyltransferase (G1PCTYT), EC 2.7.7.33
   CTP + D-Glucose 1-phosphate + H+ ⇌ Diphosphate + CDP-glucose  (cytosol)
   Genes: WP_011575809.1

92. CDP glucose 4 6 dehydratase (CDPGLC46DH), EC 4.2.1.45
   CDP-glucose → H2O + CDP-4-dehydro-6-deoxy-D-glucose  (cytosol)

93. CDP 4 dehydro 6 deoxyglucose reductase (CDP4D6DGLCRx)
   H+ + Nicotinamide adenine dinucleotide - reduced + CDP-4-dehydro-6-deoxy-D-glucose → H2O + Nicotinamide adenine dinucleotide + CDP-4-dehydro-3-6-dideoxy-D-glucose  (cytosol)

94. CDP abequose synthase (CDPABEQS)
   H+ + Nicotinamide adenine dinucleotide - reduced + CDP-4-dehydro-3-6-dideoxy-D-glucose → Nicotinamide adenine dinucleotide + CDP-abequose  (cytosol)

95. Abequosyl transferase (UDCPAT)
   CDP-abequose + Undecaprenyl diphosphate galactose-rhamnose-mannose → CDP + H+ + Undecaprenyl diphosphate galactose-rhamnose-mannose-abequose  (cytosol)

96. O-antigen Acetyl-Transferase (OACT)
   Acetyl-CoA + Undecaprenyl diphosphate galactose-rhamnose-mannose-abequose → Coenzyme A + Undecaprenyl diphosphate galactose-rhamnose-mannose-abequose-acetyl  (cytosol)

97. Glucose-1-phosphate thymidylyltransferase (G1PTT), EC 2.7.7.24
   DTTP + D-Glucose 1-phosphate + H+ → DTDPglucose + Diphosphate  (cytosol)
   Genes: WP_011574936.1 or WP_011575809.1

98. DTDPglucose 4,6-dehydratase (TDPGDH), EC 4.2.1.46
   DTDPglucose → DTDP-4-dehydro-6-deoxy-D-glucose + H2O  (cytosol)
   Genes: WP_011574937.1 or WP_011575826.1

99. DTDP-4-dehydrorhamnose 3,5-epimerase (TDPDRE), EC 5.1.3.13
   DTDP-4-dehydro-6-deoxy-D-glucose → DTDP-4-dehydro-6-deoxy-L-mannose  (cytosol)
   Genes: WP_011574935.1 or WP_011575807.1

100. DTDP-4-dehydrorhamnose reductase (TDPDRR), EC 1.1.1.133
   DTDP-4-dehydro-6-deoxy-L-mannose + H+ + Nicotinamide adenine dinucleotide phosphate - reduced → DTDP-L-rhamnose + Nicotinamide adenine dinucleotide phosphate  (cytosol)
   Genes: WP_011574934.1

101. Rhamnosyl transferase (UDCPRT)
   DTDP-L-rhamnose + Undecaprenyl diphosphate galactose → DTDP + H+ + Undecaprenyl diphosphate galactose-rhamnose  (cytosol)

102. Mannosyl transferase (UDCPMT)
   GDP-D-mannose + Undecaprenyl diphosphate galactose-rhamnose → GDP + H+ + Undecaprenyl diphosphate galactose-rhamnose-mannose  (cytosol)

103. UTP-glucose-1-phosphate uridylyltransferase (irreversible) (GALUi), EC 2.7.7.9
   D-Glucose 1-phosphate + H+ + UTP → Diphosphate + UDPglucose  (cytosol)
   Genes: WP_011575935.1

104. UDPglucose 6-dehydrogenase (UDPGD), EC 1.1.1.22
   H2O + 2 Nicotinamide adenine dinucleotide + UDPglucose → 3 H+ + 2 Nicotinamide adenine dinucleotide - reduced + UDP-D-glucuronate  (cytosol)
   Genes: WP_011574369.1 or WP_011575936.1

105. Glutamine-fructose-6-phosphate transaminase (GF6PTA), EC 2.6.1.16
   D-Fructose 6-phosphate + L-Glutamine → D-Glucosamine 6-phosphate + L-Glutamate  (cytosol)
   Genes: WP_011573069.1 or WP_011576588.1 or WP_011576863.1

106. Phosphoglucosamine mutase (PGAMT), EC 5.4.2.10
   D-Glucosamine 1-phosphate ⇌ D-Glucosamine 6-phosphate  (cytosol)
   Genes: WP_011574409.1 or WP_011574999.1

107. Mannose-1-phosphate guanylyltransferase (GDP) (MAN1PT2), EC 2.7.7.22
   GDP + H+ + D-Mannose 1-phosphate → GDP-D-mannose + Phosphate  (cytosol)
   Genes: WP_011574613.1 or WP_041714023.1

108. Myo-inositol 1-phosphatase (MI1PP), EC 3.1.3.25
   H2O + 1D-myo-Inositol 1-phosphate → Myo-Inositol + Phosphate  (cytosol)
   Genes: WP_011574088.1

109. Phosphlipase A (phosphatidylethanolamine) (PLIPA2)
   H2O + 0.02 Phosphatidylethanolamine (ecoli) → H+ + 0.36 Hexadecanoate (n-C16:0) + 0.07 Hexadecenoate (n-C16:1) + 0.5 Octadecenoate (n-C18:1) + 0.02 Tetradecanoate (n-C14:0) + 0.05 Tetradecenoate (n-C14:1) + 0.02 Acyl-glycerophosphoethanolamine (E.coli)  (cytosol)

110. Lysophospholipase L (acyl-glycerophosphoethanolamine) (LPLIPA2)
   H2O + 0.02 Acyl-glycerophosphoethanolamine (E.coli) → Sn-Glycero-3-phosphoethanolamine + H+ + 0.36 Hexadecanoate (n-C16:0) + 0.07 Hexadecenoate (n-C16:1) + 0.5 Octadecenoate (n-C18:1) + 0.02 Tetradecanoate (n-C14:0) + 0.05 Tetradecenoate (n-C14:1)  (cytosol)
   Genes: WP_041713369.1

111. Undecaprenyl-diphosphatase (UDCPDP)
   H2O + Undecaprenyl diphosphate → H+ + Phosphate + Undecaprenyl phosphate  (cytosol)
   Genes: WP_011573912.1

112. Undecaprenol-phosphate galactosephosphotransferase (UDCPGT)
   2 H+ + Undecaprenyl phosphate + UDPgalactose → UMP + Undecaprenyl diphosphate galactose  (cytosol)

113. Undecaprenyl-diphosphatase (periplasm) (UDCPDPex)
   H2O + Undecaprenyl diphosphate → H+ + Phosphate + Undecaprenyl phosphate  (extracellular space)
   Genes: WP_011573912.1